# Protein homeostasis > ubiquitin-proteasome system > ubiquitin-fold protein deconjugation > ubiquitin deconjugation > UBP deubiquitinase activities > deubiquitinase (UBP1-2)

Organism: Glycine max
Source: MapMan bin assignment (PLAZA 5.0)

Genes assigned to this bin (2):
- LOC100780952 (ubiquitin carboxyl-terminal hydrolase 2)
- LOC100776156 (ubiquitin carboxyl-terminal hydrolase 2)

Identifier: 19.2.3.1.1.1
Parent bin: Protein homeostasis > ubiquitin-proteasome system > ubiquitin-fold protein deconjugation > ubiquitin deconjugation > UBP deubiquitinase activities
